Coenzyme A biosynthesis in Haloplanus vescus

Class: Cofactor biosynthesis. Proteins placed by automatic annotation (unreviewed entries).

Sub-pathway: CoA from (R)-pantothenate
Step 3 of 5: phosphopantothenoylcysteine decarboxylase (EC 4.1.1.36); phosphopantothenate--cysteine ligase (CTP) (EC 6.3.2.5). Genes: coaBC (SAMN04488065_0493, A0A1H3W237)
  N-[(R)-4-phosphopantothenoyl]-L-cysteine + H(+) = (R)-4'-phosphopantetheine + CO2 [RHEA:16793]
  (R)-4'-phosphopantothenate + L-cysteine + CTP = N-[(R)-4-phosphopantothenoyl]-L-cysteine + CMP + diphosphate + H(+) [RHEA:19397]
Step 4 of 5: pantetheine-phosphate adenylyltransferase (EC 2.7.7.3). Genes: coaD (SAMN04488065_0578, A0A1H3W550)
  (R)-4'-phosphopantetheine + ATP + H(+) = 3'-dephospho-CoA + diphosphate [RHEA:19801]

Not placed at a step:
Member: 3-methyl-2-oxobutanoate hydroxymethyltransferase (EC 2.1.2.11). Genes: panB (SAMN04488065_0703, A0A1H3WAH6)
  (6R)-5,10-methylene-5,6,7,8-tetrahydrofolate + 3-methyl-2-oxobutanoate + H2O = 2-dehydropantoate + (6S)-5,6,7,8-tetrahydrofolate [RHEA:11824]
Member: aspartate 1-decarboxylase (EC 4.1.1.11). Genes: mfnA (SAMN04488065_1159, A0A1H3WVB1)
  L-aspartate + H(+) = beta-alanine + CO2 [RHEA:19497]
Member: 4-phosphopantoate--beta-alanine ligase (EC 6.3.2.36). Genes: SAMN04488065_1101 (A0A1H3WUZ7)
  (R)-4-phosphopantoate + beta-alanine + ATP = (R)-4'-phosphopantothenate + AMP + diphosphate + H(+) [RHEA:27930]
Member: pantoate kinase (EC 2.7.1.169). Genes: SAMN04488065_1102 (A0A1H3WS89)
  (R)-pantoate + ATP = (R)-4-phosphopantoate + ADP + H(+) [RHEA:28246]
Member: GTP-dependent dephospho-CoA kinase (EC 2.7.1.237). Genes: SAMN04488065_1520 (A0A1H3XGL5)
  3'-dephospho-CoA + GTP = GDP + CoA + H(+) [RHEA:61156]
Member: 2-dehydropantoate 2-reductase (EC 1.1.1.169). Genes: SAMN04488065_0702 (A0A1H3WAI4)
  (R)-pantoate + NAD(+) = 2-dehydropantoate + NADH + H(+) [RHEA:61292]
  (R)-pantoate + NADP(+) = 2-dehydropantoate + NADPH + H(+) [RHEA:16233]
